Organism: Secale cereale
Source: MapMan bin assignment (PLAZA 5.0)

Genes assigned to this bin (1):
- GWHGASIY039334

MapMan bin: RNA processing > pre-mRNA splicing > U2-type-intron-specific major spliceosome > U1 small nuclear ribonucleoprotein particle (snRNP) > accessory protein activities > pre-mRNA splicing factor (RBM25)
Identifier: 16.2.1.1.5.1
Parent bin: RNA processing > pre-mRNA splicing > U2-type-intron-specific major spliceosome > U1 small nuclear ribonucleoprotein particle (snRNP) > accessory protein activities
